Organism: Tarenaya hassleriana
Source: MapMan bin assignment (PLAZA 5.0)

Genes assigned to this bin (1):
- THA.LOC104803395

MapMan bin: Vesicle trafficking > exocytic trafficking > Exocyst complex > component SEC3
Identifier: 22.5.1.2
Parent bin: Vesicle trafficking > exocytic trafficking > Exocyst complex
